L-threonine degradation via propanoate pathway in Desulfosporosinus metallidurans

Class: Amino-acid degradation. Proteins placed by automatic annotation (unreviewed entries).

Sub-pathway: propanoate from L-threonine
Step 1 of 4: threonine ammonia-lyase (EC 4.3.1.19). Genes: DSOL_1626 (A0A1Q8QYY7)
  L-threonine = 2-oxobutanoate + NH4(+) [RHEA:22108]
